Cell cycle organisation > mitosis and meiosis > sister chromatid separation > spindle assembly checkpoint machinery > checkpoint protein (MAD3/BUBR1)
Olea europaea, MapMan bin assignment (PLAZA 5.0)

Identifier: 13.3.4.5.5
Parent bin: Cell cycle organisation > mitosis and meiosis > sister chromatid separation > spindle assembly checkpoint machinery

Genes assigned to this bin (2):
- Oeu035772.5
- Oeu056646.1
